MapMan bin: Solute transport > primary active transport > ABC superfamily > ABC1 family > subfamily ABCC transporter
Species: Asparagus officinalis
Database: MapMan bin assignment (PLAZA 5.0)
Identifier: 24.1.3.1.2
Parent bin: Solute transport > primary active transport > ABC superfamily > ABC1 family

Genes assigned to this bin (14):
evm.TU.AsparagusV1_07.977.V1.1 evm.TU.AsparagusV1_04.511.V1.1 evm.TU.AsparagusV1_10.1874.V1.1 evm.TU.AsparagusV1_06.739.V1.1 evm.TU.AsparagusV1_01.2050.V1.1 evm.TU.AsparagusV1_04.1745.V1.1 evm.TU.AsparagusV1_06.10.V1.1 evm.TU.AsparagusV1_02.2120.V1.1 evm.TU.AsparagusV1_01.2045.V1.1 evm.TU.AsparagusV1_05.2708.V1.1 evm.TU.AsparagusV1_04.245.V1.1 evm.TU.AsparagusV1_01.2436.V1.1 evm.TU.AsparagusV1_01.2439.V1.1 evm.TU.AsparagusV1_05.1742.V1.1
